Organism: Pelotomaculum propionicicum. Proteins placed by automatic annotation (unreviewed entries).

Member: 6-carboxytetrahydropterin synthase (EC 4.1.2.50). Genes: queD (Pmgp_02677, A0A4Y7RM87)
  7,8-dihydroneopterin 3'-triphosphate + H2O = 6-carboxy-5,6,7,8-tetrahydropterin + triphosphate + acetaldehyde + 2 H(+) [RHEA:27966]
Member: 7-carboxy-7-deazaguanine synthase (EC 4.3.99.3). Genes: queE (Pmgp_02680, A0A4Y7RME7)
  6-carboxy-5,6,7,8-tetrahydropterin + H(+) = 7-carboxy-7-carbaguanine + NH4(+) [RHEA:27974]
Member: 7-cyano-7-deazaguanine synthase (EC 6.3.4.20). Genes: queC_1 (Pmgp_02678, A0A4Y7RLW4)
  7-carboxy-7-carbaguanine + NH4(+) + 2 ATP = 7-cyano-7-carbaguanine + 2 AMP + 2 diphosphate + 2 H(+) [RHEA:27982]

Pathway: 7-cyano-7-deazaguanine biosynthesis (purine metabolism) in Pelotomaculum propionicicum.
